Disease: hypermethioninemia
Species: Mus musculus
Database: Rat Genome Database disease ontology annotations
Description: An amino acid metabolic disorder that involves an excess of the amino acid methionine, in the blood. This condition can occur when methionine is not broken down properly in the body.
Identifier: DOID:0050544
Synonyms: deficiency of methionine adenosyltransferase; Hepatic Methionine Adenosyltransferase Deficiency; Hypermethioninemia, Isolated Persistent; MAT1A-RELATED CONDITION; MAT DEFICIENCY; MAT I/III DEFICIENCY
Parent terms: is a amino acid metabolic disorder
Child terms with annotated genes: glycine N-methyltransferase deficiency (1); hypermethioninemia due to adenosine kinase deficiency (1); hypermethioninemia with deficiency of S-adenosylhomocysteine hydrolase (1)
Evidence codes: ISO sequence orthology

Genes annotated directly (3):
- Ahcy (S-adenosylhomocysteine hydrolase): ISO from CTD PMID:26974671
- Mat1a (methionine adenosyltransferase 1A): ISO from CTD; ISO from OMIM; ISO from ClinVar PMID:10677294; 1 more
- Gnmt (glycine N-methyltransferase): ISO from CTD PMID:11596649

Further genes annotated to more specific terms (1):
Adk
